EMBL GEMs Desulfonatronum thiosulfatophilum ASO4 2: NAD Metabolism
Organism: Desulfonatronum thiosulfatophilum ASO4 2
6 reactions and 3 genes.
The model file names no subsystems; reactions are grouped by the subsystem or pathway that their identifiers have in BiGG, VMH, KEGG or MetaCyc, so a group may be only a fragment of its pathway.

reaction | equation | compartment | EC | gene rule | PMID
NADS2: Nicotinate-mononucleotide adenylyltransferase | ATP + Deamino-NAD+ + L-Glutamine + H2O -> AMP + L-Glutamate + H+ + NAD+ + Diphosphate | cytosol | 6.3.5.1 | WP_092121022.1 | -
NMNHYD: Nicotinamide ribonucleotide phosphohydrolase | H2O + NMN -> Phosphate + N Ribosylnicotinamide C11H15N2O5 | cytosol | 3.1.3.5 | WP_092117235.1 | -
PNP: Purine nucleoside phosphorylase | Phosphate + N Ribosylnicotinamide C11H15N2O5 <-> H+ + Nicotinamide + Alpha-D-Ribose 1-phosphate | cytosol | 2.4.2.1 | WP_092120884.1 | -
NP1: Nucleotide phosphatase | H+ + Nicotinate + Alpha-D-Ribose 1-phosphate -> Phosphate + Nicotinate D-ribonucleoside | cytosol | 2.4.2.1 | WP_092120884.1 | -
NICRNS: Nicotinate D-ribonucleotide synthase (ATP) | ATP + Nicotinate D-ribonucleoside -> ADP + H+ + Nicotinate D-ribonucleotide | cytosol | 2.7.1.173 | - | -
NT5C: 5'-nucleotidase | H2O + Nicotinate D-ribonucleotide -> Phosphate + Nicotinate D-ribonucleoside | cytosol | 3.1.3.5 | WP_092117235.1 | -